Erythritol degradation in Marinicauda salina

Class: Carbohydrate metabolism. Proteins placed by automatic annotation (unreviewed entries).

Member: L-erythrulose-1-phosphate isomerase (EC 5.3.1.33). Genes: tpiA (DDZ18_05900, A0A2U2BTA0)
  L-erythrulose 1-phosphate = D-erythrulose 4-phosphate [RHEA:49588]
